Organism: Thermotoga maritima MSB8, genome GCF_000008545.1 (Thermotogota); 6 of 6 orthologous groups of one pathway present.

- GdhA, Glutamate dehydrogenase (COG0334; EC 1.4.1.2;EC 1.4.1.4): TM_RS05155 (WP_004080520.1, 416 aa)
- GlnA, Glutamine synthetase (COG0174; EC 6.3.1.2): TM_RS04820 (WP_004080619.1, 439 aa)
- GltB1, Glutamate synthase domain 1 (COG0067; EC 1.4.1.13): TM_RS02010 (WP_227738418.1, 380 aa)
- GltB2, Glutamate synthase domain 2 (COG0069; EC 1.4.1.13): TM_RS02005 (WP_004083229.1, 507 aa), TM_RS05370 (WP_004080443.1, 532 aa)
- GltB3, Glutamate synthase domain 3 (COG0070; EC 1.4.1.13): TM_RS01990 (WP_004083223.1, 245 aa)
- GltD, NADPH-dependent glutamate synthase small chain (COG0493; EC 1.4.1.13): TM_RS06190 (WP_004080080.1, 615 aa), TM_RS08350 (WP_004082125.1, 468 aa)

Pathway or system: Glutamine biosynthesis.
